1D-myo-inositol hexakisphosphate biosynthesis III (Spirodela polyrrhiza)

Organism: Zea mays Tzi8
Source: MaizeGDB_E2P2_Tzi8 E2P2 pathway table (computationally predicted pathway/genome database)

Identifier: PWY-4661
Synonyms: lipid-independent phytic acid biosynthesis; lipid-independent InsP6 biosynthesis; lipid-independent phytate biosynthesis; hexakisphosphate biosynthesis (lipid-independent); phytate biosynthesis
Pathway class: Phytate Biosynthesis
Linked pathways: myo-inositol -> myo-inositol biosynthesis
Evidence in the reference record: computational

Summary (from the reference record of this pathway):
General Information: Phytate (phytic acid) is the most abundant myo-inositol phosphate (hexakisphosphate) in plant cells. Phytate serves as a storage form of myo-inositol, phosphate and mineral nutrients for utilization during seed germination and seedling growth. It is deposited within single-membrane storage organelles referred to as protein bodies and is usually present as mixed complexes with minerals (K+, Mg2+, Ca2+, Fe2+, Zn2+) known as phytin [PMID 11590064, 8744268]. Up to 80% of the total seed phosphorus is stored in phytin [PMID 15700415]. Although phytate is found in large quantities in seeds, it is also present in other plant tissues and organs such as pollen, roots, tuber and turions (for review see [PMID 14568069]). The potential of phytate to form very stable complexes with mineral and proteins confers upon this molecule its notorious antinutritional properties. Humans and monogastric animals lack the hydrolytic phytases in their digestive tract. Therefore, the high concentrations of phytate in food grains and its ability to chelate mineral cations compromise mineral absorption. Undigested phytate in animal waste also contributes to eutrophication and environmental phosphorus pollution [PMID 11590064, 11906835]. Currently, little is known of the biosynthesis of phytate. There appears to be several routes of synthesis: a lipid-dependent route which uses Ins(1,4,5)P3 produced from phosphatidylinositol 4,5-biphosphate hydrolysis by phospholipase C, and a lipid-independent route relying on the phosphorylation of myo-inositol or Ins(3)P. This Pathway in Plants: To date the biosynthesis of phytate following this pathway has only been fully reported in the aquatic monocotyledonous plant Spirodela polyrhiza [PMID 8660287] and differs from that reported in the slime mould Dictyostelium discoideum (which goes via Ins(3,4,5)P3 instead of Ins(3,4,6)P3 in this pathway). The sequence of conversions from Ins(3)P1 to phytate has been evidenced by feeding radiolabeled inositol phosphates to Spirodela polyrhiza. No enzymes are available for this organism. Several enzymes have been characterized in maize where this pathway is likely to occur [PMID 15237968, 12586875, 15918884]. Ins(3)P1 can be obtained from two different routes: the conversion of glucose-6-phosphate or myo-inositol. The first reaction is performed by an Ins(3)P1 synthase (MIPS) [PMID 15237968]. The second reaction is catalyzed by a myo-inositol kinase [PMID 15918884]. The enzymes allowing the conversion of Ins(3)P1 to phytate in this pathway have not been characterized in great detail as yet. However a myo-inositol polyphosphate kinase has been detected in maize which phosphorylates Ins(3,4,5,6)P4. Unfortunately, the exact nature of the kinase activity of this enzyme is not yet know as the reaction product have not been characterized [PMID 12586875].

Reactions in order:
1. D-glucopyranose 6-phosphate => 1D-myo-inositol 3-monophosphate (EC 5.5.1.4; MYO-INOSITOL-1-PHOSPHATE-SYNTHASE-RXN)
   enzyme: inositol-3-phosphate synthase, encoded by Zm00042ab008890, Zm00042ab028420, Zm00042ab167870, Zm00042ab233320, Zm00042ab263840, Zm00042ab289340, Zm00042ab296240, Zm00042ab296250, Zm00042ab395320, Zm00042ab395330, Zm00042ab419380
2. myo-inositol + ATP => H+ + 1D-myo-inositol 3-monophosphate + ADP (EC 2.7.1.64; MYO-INOSITOL-1-KINASE-RXN)
   enzyme: inositol 3-kinase, encoded by Zm00042ab058130
3. 1D-myo-inositol 3-monophosphate + ATP => H+ + D-myo-inositol (3,4)-bisphosphate + ADP (RXN-7202)
   no enzyme is linked to this step in the database
   follows step 1
4. D-myo-inositol (3,4)-bisphosphate + ATP => H+ + D-myo-inositol (3,4,6)-trisphosphate + ADP (RXN-7203)
   no enzyme is linked to this step in the database
5. D-myo-inositol (3,4,6)-trisphosphate + ATP => H+ + D-myo-inositol (3,4,5,6)-tetrakisphosphate + ADP (RXN-7204)
   no enzyme is linked to this step in the database
6. D-myo-inositol (3,4,5,6)-tetrakisphosphate + ATP => H+ + D-myo-inositol 1,3,4,5,6-pentakisphosphate + ADP (EC 2.7.1.134; 2.7.1.134-RXN)
   enzyme: inositol-tetrakisphosphate 1-kinase, encoded by Zm00042ab019220, Zm00042ab019230, Zm00042ab024910, Zm00042ab025800, Zm00042ab057500, Zm00042ab075800, Zm00042ab098370, Zm00042ab098380, Zm00042ab174820, Zm00042ab187050, Zm00042ab225110, Zm00042ab244270, Zm00042ab251560, Zm00042ab297020, Zm00042ab333780, Zm00042ab336420, Zm00042ab390440, Zm00042ab417400
7. ATP + D-myo-inositol 1,3,4,5,6-pentakisphosphate => ADP + phytate + H+ (EC 2.7.1.158; RXN-7163)
   enzyme: inositol-pentakisphosphate 2-kinase, encoded by Zm00042ab068970, Zm00042ab453710

Genes (32): Zm00042ab008890, Zm00042ab028420, Zm00042ab167870, Zm00042ab233320, Zm00042ab263840, Zm00042ab289340, Zm00042ab296240, Zm00042ab296250, Zm00042ab395320, Zm00042ab395330, Zm00042ab419380, Zm00042ab058130, Zm00042ab019220, Zm00042ab019230, Zm00042ab024910, Zm00042ab025800, Zm00042ab057500, Zm00042ab075800, Zm00042ab098370, Zm00042ab098380, Zm00042ab174820, Zm00042ab187050, Zm00042ab225110, Zm00042ab244270, Zm00042ab251560, Zm00042ab297020, Zm00042ab333780, Zm00042ab336420, Zm00042ab390440, Zm00042ab417400, Zm00042ab068970, Zm00042ab453710
